# Insect hormone biosynthesis - Condylostylus longicornis
KEGG pathway clon00981
Organism: Condylostylus longicornis (Eukaryotes > Animals > Insects > Diptera)
Projected from a reference pathway through KEGG orthologs, so not all of it need apply to this organism.
Class: Metabolism > Metabolism of terpenoids and polyketides

[Juvenile hormone biosynthesis, insects, farnesyl-PP => juvenile hormone III (module M01047, complete in this genome)]
1. trans,trans-Farnesyl diphosphate => (2E,6E)-Farnesol. trans,trans-Farnesyl diphosphate + 2 H2O <=> (2E,6E)-Farnesol + 2 Orthophosphate (R08144, EC 3.1.3.-). Catalysed by farnesyl diphosphate phosphatase: 129605403, 129605563, 129613215, 129613283.
2. (2E,6E)-Farnesol => 2-trans,6-trans-Farnesal. (2E,6E)-Farnesol + NADP+ <=> 2-trans,6-trans-Farnesal + NADPH + H+ (R03264, EC 1.1.1.216). Catalysed by NADP+-dependent farnesol dehydrogenase: 129607427, 129609751, 129611330, 129611381, 129611382, 129611392, 129614192, 129614211, 129614226, 129606315, 129606316, 129606317, 129606488, 129606489, 129606491, 129618113.
3. 2-trans,6-trans-Farnesal => Farnesoic acid. 2-trans,6-trans-Farnesal + NAD+ + H2O <=> Farnesoic acid + NADH + H+ (R08146, EC 1.2.1.3). Catalysed by aldehyde dehydrogenase (NAD+): Aldh (129609008), 129612227.
4. Farnesoic acid => Methyl farnesoate. Farnesoic acid + S-Adenosyl-L-methionine <=> Methyl farnesoate + S-Adenosyl-L-homocysteine (R08147, EC 2.1.1.325). Catalysed by juvenile hormone-III synthase: jhamt (129615502).
5. Methyl farnesoate => Juvenile hormone III. Methyl farnesoate + [Reduced NADPH---hemoprotein reductase] + Oxygen <=> Juvenile hormone III + [Oxidized NADPH---hemoprotein reductase] + H2O (R08148, EC 1.14.14.127). Catalysed by methyl farnesoate epoxidase / farnesoate epoxidase: 129614750.
6. From the product of step 3: Farnesoic acid => Juvenile hormone III acid. Farnesoic acid + [Reduced NADPH---hemoprotein reductase] + Oxygen <=> Juvenile hormone III acid + [Oxidized NADPH---hemoprotein reductase] + H2O (R10925, EC 1.14.14.128). Catalysed by methyl farnesoate epoxidase / farnesoate epoxidase: 129614750.
7. Juvenile hormone III acid => Juvenile hormone III. Juvenile hormone III acid + S-Adenosyl-L-methionine <=> Juvenile hormone III + S-Adenosyl-L-homocysteine (R08151, EC 2.1.1.325). Catalysed by juvenile hormone-III synthase: jhamt.

[Molting hormone biosynthesis, insects, 2,22,25-trideoxyecdysone => ecdysone => 20-hydroxyecdysone (module M01013, complete in this genome)]
1. 2,22,25-Trideoxyecdysone <=> 2,22-Dideoxyecdysone (R08133, EC 1.14.-.-). Catalysed by ecdysteroid 25-hydroxylase: phtm (129618913).
2. 2,22-Dideoxyecdysone => 2-Deoxyecdysone. 2,22-Dideoxyecdysone + Oxygen + 2 Reduced adrenal ferredoxin + 2 H+ <=> 2-Deoxyecdysone + 2 Oxidized adrenal ferredoxin + H2O (R08134, EC 1.14.15.44). Catalysed by 3-dehydro-2,22-dideoxyecdysone 22-hydroxylase: dib (129610152).
3. 2-Deoxyecdysone <=> Ecdysone (R08135, EC 1.14.-.-). Catalysed by ecdysteroid 2-hydroxylase: sad (129607825).
4. Ecdysone => 20-Hydroxyecdysone. Ecdysone + Reduced acceptor + Oxygen <=> 20-Hydroxyecdysone + Acceptor + H2O (R02374, EC 1.14.99.22). Catalysed by ecdysone 20-monooxygenase: shd (129609090).

[Further reactions]
* Juvenile hormone III => Juvenile hormone III acid. Juvenile hormone III + H2O <=> Juvenile hormone III acid + Methanol (R08149, EC 3.1.1.59). Catalysed by juvenile-hormone esterase: 129607568.
* Juvenile hormone III acid => (10S)-Juvenile hormone III acid diol. Juvenile hormone III acid + H2O <=> (10S)-Juvenile hormone III acid diol (R08152). Catalysed by juvenile hormone epoxide hydrolase: 129608928, 129608929.
* Juvenile hormone III => (10S)-Juvenile hormone III diol. Juvenile hormone III + H2O <=> (10S)-Juvenile hormone III diol (R08153). Catalysed by juvenile hormone epoxide hydrolase: 129608928, 129608929.
* (10S)-Juvenile hormone III diol => (10S)-Juvenile hormone III acid diol. (10S)-Juvenile hormone III diol + H2O <=> (10S)-Juvenile hormone III acid diol + Methanol (R08150, EC 3.1.1.59). Catalysed by juvenile-hormone esterase: 129607568.
* 20-Hydroxyecdysone <=> 20,26-Dihydroxyecdysone (R08143, EC 1.14.-.-). Catalysed by 26-hydroxylase: Cyp18a1 (129619180).
* Cholesterol => 7-Dehydrocholesterol. Cholesterol + Oxygen + NADH + H+ <=> 7-Dehydrocholesterol + NAD+ + 2 H2O (R11007, EC 1.14.19.21). Catalysed by cholesterol 7-desaturase: nvd (129605773).
* 7-Dehydrocholesterol <=> 14alpha-Hydroxy-5beta-cholest-7-ene-3,6-dione (R08132). Catalysed by cytochrome P450 family 307 subfamily A: 129605771, 129605772.
* 14alpha-Hydroxy-5beta-cholest-7-ene-3,6-dione <=> 2,22-Dideoxy-3-dehydroecdysone (R08136, EC 1.14.-.-). Catalysed by ecdysteroid 25-hydroxylase: phtm.
* 2,22-Dideoxy-3-dehydroecdysone => 3-Dehydro-2-deoxyecdysone. 2,22-Dideoxy-3-dehydroecdysone + Oxygen + 2 Reduced adrenal ferredoxin + 2 H+ <=> 3-Dehydro-2-deoxyecdysone + 2 Oxidized adrenal ferredoxin + H2O (R08138, EC 1.14.15.44). Catalysed by 3-dehydro-2,22-dideoxyecdysone 22-hydroxylase: dib.
* 3-Dehydro-2-deoxyecdysone <=> 3-Dehydroecdysone (R08139, EC 1.14.-.-). Catalysed by ecdysteroid 2-hydroxylase: sad.
* Cholesterol => 7-Dehydrocholesterol. Cholesterol + Oxygen + NADPH + H+ <=> 7-Dehydrocholesterol + NADP+ + 2 H2O (R11008, EC 1.14.19.21). Catalysed by cholesterol 7-desaturase: nvd.

[Modules complete in this genome]
* Molting hormone biosynthesis, insects, 2,22,25-trideoxyecdysone => ecdysone => 20-hydroxyecdysone (M01013)
* Juvenile hormone biosynthesis, insects, farnesyl-PP => juvenile hormone III (M01047)
